4-amino-4-deoxy-beta-L-arabinose-lipid A biosynthesis in Photorhabdus asymbiotica subsp. asymbiotica ATCC 43949

Class: Lipopolysaccharide metabolism. Proteins placed by automatic annotation (unreviewed entries).

Other members. Genes: arnT (PAU_01879, C7BHM4)
